Pathway: Lysine biosynthesis - Campylobacter molothri
KEGG pathway cmol00300
Organism: Campylobacter molothri (Prokaryotes > Bacteria > Campylobacterota > Campylobacter)
Genes are placed on KEGG's reference pathway by orthology. The organism may not use every step.
Only part of this genome's gene assignments is listed here.
Class: Metabolism > Amino acid metabolism

[Lysine biosynthesis, succinyl-DAP pathway, aspartate => lysine (module M00016, partly present)]
1. L-Aspartate => 4-Phospho-L-aspartate. ATP + L-Aspartate <=> ADP + 4-Phospho-L-aspartate (R00480, EC 2.7.2.4). Catalysed by aspartate kinase: lysC (CMOL_0280).
2. 4-Phospho-L-aspartate => L-Aspartate 4-semialdehyde. L-Aspartate 4-semialdehyde + Orthophosphate + NADP+ <=> 4-Phospho-L-aspartate + NADPH + H+ (R02291, EC 1.2.1.11). Catalysed by aspartate-semialdehyde dehydrogenase: asd (CMOL_0724).
3. L-Aspartate 4-semialdehyde => (2S,4S)-4-Hydroxy-2,3,4,5-tetrahydrodipicolinate. L-Aspartate 4-semialdehyde + Pyruvate <=> (2S,4S)-4-Hydroxy-2,3,4,5-tetrahydrodipicolinate + H2O (R10147, EC 4.3.3.7). Catalysed by 4-hydroxy-tetrahydrodipicolinate synthase: dapA (CMOL_0602).
4. (2S,4S)-4-Hydroxy-2,3,4,5-tetrahydrodipicolinate => 2,3,4,5-Tetrahydrodipicolinate. 2,3,4,5-Tetrahydrodipicolinate + NAD+ + H2O <=> (2S,4S)-4-Hydroxy-2,3,4,5-tetrahydrodipicolinate + NADH + H+ (R04198, EC 1.17.1.8). Catalysed by 4-hydroxy-tetrahydrodipicolinate reductase: dapB (CMOL_1435). Alternatively: 2,3,4,5-Tetrahydrodipicolinate + NADP+ + H2O <=> (2S,4S)-4-Hydroxy-2,3,4,5-tetrahydrodipicolinate + NADPH + H+ (R04199, EC 1.17.1.8). Catalysed by 4-hydroxy-tetrahydrodipicolinate reductase: dapB.
5. 2,3,4,5-Tetrahydrodipicolinate => N-Succinyl-2-L-amino-6-oxoheptanedioate. Succinyl-CoA + 2,3,4,5-Tetrahydrodipicolinate + H2O <=> CoA + N-Succinyl-2-L-amino-6-oxoheptanedioate (R04365, EC 2.3.1.117). Catalysed by 2,3,4,5-tetrahydropyridine-2,6-dicarboxylate N-succinyltransferase: dapD (CMOL_1210).
6. N-Succinyl-2-L-amino-6-oxoheptanedioate <=> N-Succinyl-LL-2,6-diaminoheptanedioate. Reaction R04475.
7. N-Succinyl-LL-2,6-diaminoheptanedioate => LL-2,6-Diaminoheptanedioate. N-Succinyl-LL-2,6-diaminoheptanedioate + H2O <=> Succinate + LL-2,6-Diaminoheptanedioate (R02734, EC 3.5.1.18). Catalysed by succinyl-diaminopimelate desuccinylase: dapE (CMOL_0756).
8. LL-2,6-Diaminoheptanedioate <=> meso-2,6-Diaminoheptanedioate (R02735, EC 5.1.1.7). Catalysed by diaminopimelate epimerase: dapF (CMOL_1191).
9. meso-2,6-Diaminoheptanedioate => L-Lysine. meso-2,6-Diaminoheptanedioate <=> L-Lysine + CO2 (R00451, EC 4.1.1.20). Catalysed by diaminopimelate decarboxylase: lysA (CMOL_0093).

[Further reactions]
- meso-2,6-Diaminoheptanedioate => UDP-N-acetylmuramoyl-L-alanyl-gamma-D-glutamyl-meso-2,6-diaminopimelate. ATP + UDP-N-acetylmuramoyl-L-alanyl-D-glutamate + meso-2,6-Diaminoheptanedioate <=> ADP + Orthophosphate + UDP-N-acetylmuramoyl-L-alanyl-gamma-D-glutamyl-meso-2,6-diaminopimelate (R02788, EC 6.3.2.13). Catalysed by UDP-N-acetylmuramoyl-L-alanyl-D-glutamate--2,6-diaminopimelate ligase: murE (CMOL_1254).
- UDP-N-acetylmuramoyl-L-alanyl-gamma-D-glutamyl-meso-2,6-diaminopimelate => UDP-N-acetylmuramoyl-L-alanyl-D-glutamyl-6-carboxy-L-lysyl-D-alanyl-D-alanine. ATP + UDP-N-acetylmuramoyl-L-alanyl-gamma-D-glutamyl-meso-2,6-diaminopimelate + D-Alanyl-D-alanine <=> ADP + Orthophosphate + UDP-N-acetylmuramoyl-L-alanyl-D-glutamyl-6-carboxy-L-lysyl-D-alanyl-D-alanine (R04617, EC 6.3.2.10). Catalysed by UDP-N-acetylmuramoyl-tripeptide--D-alanyl-D-alanine ligase: murF (CMOL_0591).
- L-Homoserine <=> L-Aspartate 4-semialdehyde. L-Homoserine + NAD+ <=> L-Aspartate 4-semialdehyde + NADH + H+ (R01773, EC 1.1.1.3). Catalysed by homoserine dehydrogenase: hom (CMOL_1372).
- L-Homoserine <=> L-Aspartate 4-semialdehyde. L-Homoserine + NADP+ <=> L-Aspartate 4-semialdehyde + NADPH + H+ (R01775, EC 1.1.1.3). Catalysed by homoserine dehydrogenase: hom.
